Protein biosynthesis > organelle machinery > plastidial ribosome > small ribosomal subunit proteome > component psRPS10
Solanum lycopersicum, MapMan bin assignment (PLAZA 5.0)

Identifier: 17.7.2.2.10
Parent bin: Protein biosynthesis > organelle machinery > plastidial ribosome > small ribosomal subunit proteome

Genes assigned to this bin (1):
- LOC101248722 (small ribosomal subunit protein uS10c)
